MapMan bin: Protein biosynthesis > ribosome biogenesis > large ribosomal subunit (LSU) > LSU proteome > component RPL13a
Species: Avicennia marina
Database: MapMan bin assignment (PLAZA 5.0)
Identifier: 17.1.2.1.14
Parent bin: Protein biosynthesis > ribosome biogenesis > large ribosomal subunit (LSU) > LSU proteome

Genes assigned to this bin (2):
- MSTRG.4221
- MSTRG.9815
